Organism: Zhongshania aliphaticivorans SM-2, genome GCF_001586255.1 (Gammaproteobacteria); 1 of 18 orthologous groups of one pathway present.

- VirD4, Type IV secretion/DNA transfer system ATPase VirD4/TraG/TraD (COG3505): AZF00_RS03050 (WP_062383138.1, 508 aa), AZF00_RS17910 (WP_008252817.1, 532 aa)
Not found in this genome: VirB1 (COG6031), VirB2 (COG3838), VirB3 (COG3702), VirB4 (COG3451), VirB5 (COG6032), VirB6 (COG3704), VirB7 (COG6033), VirB8 (COG3736), VirB9 (COG3504), VirB10 (COG2948), VirB11 (COG0630), VirD2 (COG3843), VirJ (COG3946), TraF (COG4959), TrbD (COG5268), TrbF (COG3701), TrbL (COG3846)

Pathway or system: Type IV secretion system.
